Pathway: Nicotinate and nicotinamide metabolism - Vibrio mediterranei
KEGG pathway vsh00760
Organism: Vibrio mediterranei (Prokaryotes > Bacteria > other Gammaproteobacteria > Vibrio)
The steps and any description are KEGG's general ones. This genome's genes are matched to them by orthology.
Class: Metabolism > Metabolism of cofactors and vitamins

## NAD biosynthesis, aspartate => quinolinate => NAD (module M00115, complete in this genome)
(1) L-Aspartate => Iminoaspartate. L-Aspartate + Oxygen <=> Iminoaspartate + Hydrogen peroxide (R00481, EC 1.4.3.16). Catalysed by L-aspartate oxidase: BSZ05_08625.
(2) Iminoaspartate => Quinolinate. Quinolinate + 2 H2O + Orthophosphate <=> Iminoaspartate + Glycerone phosphate (R04292, EC 2.5.1.72). Catalysed by quinolinate synthase: BSZ05_12220.
(3) Quinolinate => Nicotinate D-ribonucleotide. Nicotinate D-ribonucleotide + Diphosphate + CO2 <=> Quinolinate + 5-Phospho-alpha-D-ribose 1-diphosphate (R03348, EC 2.4.2.19). Catalysed by nicotinate-nucleotide pyrophosphorylase (carboxylating): BSZ05_04150.
(4) Nicotinate D-ribonucleotide <=> Deamino-NAD+. ATP + Nicotinate D-ribonucleotide <=> Diphosphate + Deamino-NAD+ (R03005, EC 2.7.7.18). Catalysed by nicotinate-nucleotide adenylyltransferase: BSZ05_25230.
(5) Deamino-NAD+ => NAD+. ATP + Deamino-NAD+ + Ammonia <=> AMP + Diphosphate + NAD+ (R00189, EC 6.3.1.5). Catalysed by NAD+ synthase: BSZ05_25235.

## Further reactions
- Succinate semialdehyde => Succinate. Succinate semialdehyde + NAD+ + H2O <=> Succinate + NADH + H+ (R00713, EC 1.2.1.16). Catalysed by succinate-semialdehyde dehydrogenase / glutarate-semialdehyde dehydrogenase: gabD (BSZ05_11225), gabD (BSZ05_19105).
- Succinate semialdehyde => Succinate. Succinate semialdehyde + NADP+ + H2O <=> Succinate + NADPH + H+ (R00714, EC 1.2.1.16, 1.2.1.79). Catalysed by succinate-semialdehyde dehydrogenase / glutarate-semialdehyde dehydrogenase: gabD.
- Nicotinate D-ribonucleotide <=> Nicotinate. Nicotinate D-ribonucleotide + Diphosphate + ADP + Orthophosphate <=> Nicotinate + 5-Phospho-alpha-D-ribose 1-diphosphate + ATP + H2O + H+ (R01724, EC 6.3.4.21). Catalysed by nicotinate phosphoribosyltransferase: BSZ05_23435.
- Nicotinate D-ribonucleotide => Nicotinate D-ribonucleoside. Nicotinate D-ribonucleotide + H2O <=> Nicotinate D-ribonucleoside + Orthophosphate (R03346, EC 3.1.3.5). Catalysed by 5'-nucleotidase: BSZ05_22185; 5'/3'-nucleotidase: BSZ05_03875; 5'-nucleotidase / UDP-sugar diphosphatase: ushA (BSZ05_10730).
- Nicotinate D-ribonucleoside <=> Nicotinate. Nicotinate D-ribonucleoside + Orthophosphate <=> Nicotinate + alpha-D-Ribose 1-phosphate + H+ (R02295, EC 2.4.2.1). Catalysed by purine-nucleoside phosphorylase: BSZ05_09745, BSZ05_25585.
- Deamino-NAD+ => Nicotinate D-ribonucleotide. Deamino-NAD+ + H2O <=> AMP + Nicotinate D-ribonucleotide (R03004, EC 3.6.1.22, 3.6.1.9). Catalysed by NAD+ diphosphatase: BSZ05_05475; nucleoside triphosphate diphosphatase: BSZ05_08700.
- Nicotinamide => Nicotinate. Nicotinamide + H2O <=> Nicotinate + Ammonia (R01268, EC 3.5.1.19). Catalysed by nicotinamidase/pyrazinamidase: BSZ05_23430.
- NAD+ => Nicotinamide D-ribonucleotide. NAD+ + H2O <=> AMP + Nicotinamide D-ribonucleotide (R00103, EC 3.6.1.22, 3.6.1.9). Catalysed by NAD+ diphosphatase: BSZ05_05475; nucleoside triphosphate diphosphatase: BSZ05_08700.
- Nicotinamide D-ribonucleotide <=> NAD+. ATP + Nicotinamide D-ribonucleotide <=> Diphosphate + NAD+ (R00137, EC 2.7.7.18). Catalysed by nicotinate-nucleotide adenylyltransferase: BSZ05_25230.
- NAD+ => NADP+. ATP + NAD+ <=> ADP + NADP+ (R00104, EC 2.7.1.23). Catalysed by NAD+ kinase: BSZ05_02980.
- NAD+ <=> NADP+. NADPH + NAD+ <=> NADP+ + NADH (R00112, EC 1.6.1.1). Catalysed by NAD(P) transhydrogenase: BSZ05_07005.
- NAD+ => Nicotinamide. NAD+ + Histone N6-acetyl-L-lysine + H2O <=> Nicotinamide + Histone-L-lysine + O-Acetyl-ADP-ribose + H+ (R10633, EC 2.3.1.286). Catalysed by NAD-dependent protein deacetylase/lipoamidase: BSZ05_14640.
- NAD+ => Nicotinamide. NAD+ + Protein N6-acetyl-L-lysine + H2O <=> Nicotinamide + Protein lysine + O-Acetyl-ADP-ribose + H+ (R10634, EC 2.3.1.286). Catalysed by NAD-dependent protein deacetylase/lipoamidase: BSZ05_14640.
- NAD+ <=> NADP+. NADPH + NAD+ + H+ <=> NADP+ + NADH + H+ (R13176, EC 7.1.1.1). Catalysed by proton-translocating NAD(P)+ transhydrogenase subunit alpha: BSZ05_22445; proton-translocating NAD(P)+ transhydrogenase subunit beta: BSZ05_22450.
- Nicotinamide D-ribonucleotide => Nicotinate D-ribonucleotide. Nicotinamide D-ribonucleotide + H2O <=> Nicotinate D-ribonucleotide + Ammonia (R02322, EC 3.5.1.42). Catalysed by nicotinamide-nucleotide amidase: BSZ05_08375.
- Nicotinamide D-ribonucleotide => Nicotinamide-beta-riboside. Nicotinamide D-ribonucleotide + H2O <=> Nicotinamide-beta-riboside + Orthophosphate (R02323, EC 3.1.3.5). Catalysed by 5'-nucleotidase: BSZ05_22185; 5'/3'-nucleotidase: BSZ05_03875; 5'-nucleotidase / UDP-sugar diphosphatase: ushA.
- Nicotinamide-beta-riboside <=> Nicotinamide. Nicotinamide-beta-riboside + Orthophosphate <=> Nicotinamide + alpha-D-Ribose 1-phosphate (R02294, EC 2.4.2.1). Catalysed by purine-nucleoside phosphorylase: BSZ05_09745, BSZ05_25585.

## Modules complete in this genome
- NAD biosynthesis, aspartate => quinolinate => NAD (M00115)
